A KEGG organism pathway
Organism: Agathobaculum sp. NTUH-O15-33 (Prokaryotes > Bacteria > Clostridia > Agathobaculum)
Genes are placed on KEGG's reference pathway by orthology. The organism may not use every step.

Genes:
  ffs (RWV98_02250): signal recognition particle 4.5S RNA [K01983]
  secA (RWV98_01410): preprotein translocase subunit SecA [K03070; EC 7.4.2.8]
  secD (RWV98_03735): preprotein translocase subunit SecD [K03072]
  secE (RWV98_01265): preprotein translocase subunit SecE [K03073]
  secF (RWV98_03740): preprotein translocase subunit SecF [K03074]
  secG (RWV98_02665): preprotein translocase subunit SecG [K03075]
  secY (RWV98_03350): preprotein translocase subunit SecY [K03076]
  lepB (RWV98_13650): signal peptidase I [K03100; EC 3.4.21.89]
  lspA (RWV98_10070): signal peptidase II [K03101; EC 3.4.23.36]
  ffh (RWV98_01910): signal recognition particle protein [K03106; EC 3.6.5.4]
  ftsY (RWV98_11520): fused signal recognition particle receptor [K03110]
  yajC (RWV98_14885): preprotein translocase subunit YajC [K03210]
  yidC (RWV98_18890): YidC/Oxa1 family membrane protein insertase [K03217]

Name of this pathway: Protein export - Agathobaculum sp. NTUH-O15-33
KEGG pathway agat03060
Class: Genetic Information Processing > Folding, sorting and degradation
